RAS processing

Organism: Rattus norvegicus
Source: Reactome R-RNO-9648002

Inferred computationally, by protein orthology, from the curated human pathway; names of forms and residue numbers follow that pathway's proteins.

Part of: RAF/MAP kinase cascade

Evidence (PubMed): 21779505, 29311131

Steps, following the curated links (steps without a link are placed after those that make their inputs):

1. FNTB inhibitors bind FNTA:FNTB
Inputs: FNTA:FNTB + FNTB inhibitors
Outputs: FNTA:FNTB:FTase inhibitors
Compartment: cytosol
Where:
  FNTA:FNTB = complex of FNTB, FNTA(2-379)
  FNTB inhibitors = any of tipifarnib, lonafarnib, BMS-214662, FTI 276, L-739,750, L-778123, LB42908
  tipifarnib = tipifarnib [Guide to Pharmacology:8025]
  lonafarnib = lonafarnib [Guide to Pharmacology:8024]
  BMS-214662 = BMS-214662 [Guide to Pharmacology:8026]
  FTI 276 = FTI 276 [Guide to Pharmacology:6531]
  L-739,750 = L-739,750 [Guide to Pharmacology:8030]
  L-778123 = L-778123 [PubChem Compound:216453]
  LB42908 = LB42908 [Guide to Pharmacology:8028]
  FNTA:FNTB:FTase inhibitors = complex of FNTA:FNTB, FNTB inhibitors
Evidence (PubMed): 21779505, 9810004, 32877642, 9822558, 11120601, 27396271, 11196150

2. pro-RAS proteins are farnesylated
Inputs: pro-RAS [cytosol] + FPP [cytosol]
Outputs: PPi [cytosol] + S-Farn-proRAS [endoplasmic reticulum membrane]
Catalysed by: FNTA:FNTB [cytosol], protein farnesyltransferase activity (EC 2.5.1.58)
Inhibitors (-): FNTA:FNTB:FTase inhibitors [cytosol]
Where:
  pro-RAS = any of proKRAS (Kras), proNRAS (Nras), proHRAS (Hras), pro-KRAS4A (Kras)
  FPP = farnesyl diphosphate
  S-Farn-proRAS = any of S-Farn-proKRAS (Kras), S-Farn-proNRAS (Nras), S-Farn-proHRAS (Hras), S-Farn proKRAS4B (Kras)
  S-Farn-proKRAS (Kras): with S-farnesyl-L-cysteine at 186
  S-Farn-proNRAS (Nras): with S-farnesyl-L-cysteine at 186
  S-Farn-proHRAS (Hras): with S-farnesyl-L-cysteine at 186
  S-Farn proKRAS4B (Kras): with S-farnesyl-L-cysteine at 185
Evidence (PubMed): 27791178, 29311131, 15451670, 2682646
Leads to: step 3

3. RCE1 cleaves S-Farn proRAS proteins
Inputs: S-Farn-proRAS
Outputs: S-Farn-RAS
Compartment: endoplasmic reticulum membrane
Catalysed by: PolyUb-RCE1, cysteine-type endopeptidase activity (EC 3.4.22.-)
Where:
  S-Farn-RAS = any of S-Farn-KRAS (Kras), S-Farn NRAS (Nras), S-Farn-HRAS (Hras), S-Farn KRAS4B (Kras)
  S-Farn-KRAS (Kras): with S-farnesyl-L-cysteine at 186
  S-Farn NRAS (Nras): with S-farnesyl-L-cysteine at 186
  S-Farn-HRAS (Hras): with S-farnesyl-L-cysteine at 186
  S-Farn KRAS4B (Kras): with S-farnesyl-L-cysteine at 185
  PolyUb-RCE1: with ubiquitinylated lysine
Evidence (PubMed): 10667208, 29424242, 29311131, 15659645, 11038283, 10085069, 10085068, 11739732, 12433685, 19188362, 9851253
Leads to: step 4

4. ICMT methylates S-Farn RAS proteins
Inputs: SAM [cytosol] + S-Farn-RAS [endoplasmic reticulum membrane]
Outputs: S-Farn-Me RAS [endoplasmic reticulum membrane] + SAH [cytosol]
Catalysed by: ICMT:Zn2+ [endoplasmic reticulum membrane], protein C-terminal S-isoprenylcysteine carboxyl O-methyltransferase activity (EC 2.1.1.100)
Inhibitors (-): ICMT:Zn2+:Cysmethynil [endoplasmic reticulum membrane]
Where:
  SAM = S-adenosyl-L-methionine zwitterion
  S-Farn-Me RAS = any of S-Farn-Me HRAS (Hras), S-Farn-Me KRAS (Kras), S-Farn-Me NRAS (Nras), S-Farn-Me KRAS4B (Kras)
  S-Farn-Me HRAS (Hras): with S-farnesyl-L-cysteine methyl ester at 186
  S-Farn-Me KRAS (Kras): with S-farnesyl-L-cysteine methyl ester at 186
  S-Farn-Me NRAS (Nras): with S-farnesyl-L-cysteine methyl ester at 186
  S-Farn-Me KRAS4B (Kras): with S-farnesyl-L-cysteine methyl ester at 185
  SAH = S-adenosyl-L-homocysteine zwitterion
  ICMT:Zn2+ = complex of Zn2+, ICMT
  ICMT:Zn2+:Cysmethynil = complex of ICMT:Zn2+, Cysmethynil
  Cysmethynil = Cysmethynil [PubChem Compound:6918831]
Evidence (PubMed): 27791178, 21779505, 28167504, 22195972, 29311131, 12750467, 18502828, 15659645, 14966563, 20622895, 14660603, 26706195
Leads to: step 14, step 5

5. Mature S-Farn-Me KRAS4B translocates to plasma membrane
Inputs: S-Farn-Me KRAS4B (Kras) [endoplasmic reticulum membrane]
Outputs: S-Farn-Me KRAS4B (Kras) [plasma membrane]
Evidence (PubMed): 21779505, 2208277, 18187657
Leads to: step 17, step 6, step 11

6. S-Farn-Me KRAS4B binds calmodulin
Inputs: S-Farn-Me KRAS4B (Kras) [plasma membrane] + CALM1:4xCa2+ [cytosol]
Outputs: S-Farn-Me KRAS4B:CALM1:4xCa2+ [plasma membrane]
Inhibitors (-): phospho-pS181-S-Farn-Me KRAS4B (Kras) [plasma membrane]
Where:
  CALM1:4xCa2+ = complex of 4 Ca2+, CALM1 (Calm3)
  S-Farn-Me KRAS4B:CALM1:4xCa2+ = complex of S-Farn-Me KRAS4B (Kras), CALM1:4xCa2+
  phospho-pS181-S-Farn-Me KRAS4B (Kras): with S-farnesyl-L-cysteine methyl ester at 185, O-phospho-L-serine at 181
Evidence (PubMed): 20802526, 18182391, 29311131, 26590425, 26085527, 11585916, 12727204, 16043511
Leads to: step 7

7. Calmodulin dissociates KRAS4B from the plasma membrane
Inputs: S-Farn-Me KRAS4B:CALM1:4xCa2+ [plasma membrane]
Outputs: S-Farn-Me KRAS4B:CALM1:4xCa2+ [cytosol]
Evidence (PubMed): 27410739, 28666118, 12727204, 16043511
Leads to: step 8

8. PDE6D binds S-Farn-Me KRAS4B:CALM:4 Ca2+
Inputs: S-Farn-Me KRAS4B:CALM1:4xCa2+ + PDE6D
Outputs: S-Farn-Me KRAS4B:CALM1:4xCa2+:PDE6D
Compartment: cytosol
Inhibitors (-): PDE6D:Deltarasin
Where:
  S-Farn-Me KRAS4B:CALM1:4xCa2+:PDE6D = complex of S-Farn-Me KRAS4B:CALM1:4xCa2+, PDE6D
  PDE6D:Deltarasin = complex of Deltarasin, PDE6D
  Deltarasin = Deltarasin [PubChem Compound:73292904]
Evidence (PubMed): 27791178, 27410739, 22002721, 14561760, 20416930, 25759176, 22721555, 25550383, 20418879, 22179043, 24725411
Leads to: step 9

9. ARL2:GTP bind PDE6D on KRAS4B
Inputs: S-Farn-Me KRAS4B:CALM1:4xCa2+:PDE6D + ARL2:GTP
Outputs: S-Farn-Me KRAS4B:CALM1:4xCa2+:PDE6D:ARL2:GTP
Compartment: cytosol
Where:
  ARL2:GTP = complex of ARL2, GTP
  S-Farn-Me KRAS4B:CALM1:4xCa2+:PDE6D:ARL2:GTP = complex of S-Farn-Me KRAS4B:CALM1:4xCa2+:PDE6D, ARL2:GTP
Evidence (PubMed): 22002721, 25759176, 21170358, 24725411
Leads to: step 10

10. KRAS4B recycles to the plasma membrane
Inputs: S-Farn-Me KRAS4B:CALM1:4xCa2+:PDE6D:ARL2:GTP [cytosol]
Outputs: PDE6D [cytosol] + S-Farn-Me KRAS4B (Kras) [plasma membrane] + CALM1:4xCa2+ [cytosol] + ARL2:GTP [cytosol]
Evidence (PubMed): 22002721, 25759176, 21170358, 24725411

11. KRAS4B is phosphorylated on serine 181
Inputs: ATP [cytosol] + S-Farn-Me KRAS4B (Kras) [plasma membrane]
Outputs: phospho-pS181-S-Farn-Me KRAS4B (Kras) [plasma membrane] + ADP [cytosol]
Catalysed by: PKCZ,PRKG2 [cytosol], protein serine/threonine kinase activity (EC 2.7.11.-)
Where:
  PKCZ,PRKG2 = any of PRKG2 dimer:cGMP, p-5Y-PKC-theta:DAG
  PRKG2 dimer:cGMP = complex of PRKG2 dimer, 4 cGMP
  PRKG2 dimer = complex of 2 PRKG2
  cGMP = 3',5'-cyclic GMP(1-)
  p-5Y-PKC-theta:DAG = complex of p-Y90,T219,T538,S676,S695-PRKCQ (Prkcq), DAGs
  p-Y90,T219,T538,S676,S695-PRKCQ (Prkcq): with O4'-phospho-L-tyrosine at 90, O-phospho-L-threonine at 219, O-phospho-L-threonine at 538, O-phospho-L-serine at 676, O-phospho-L-serine at 695
  DAGs = diglyceride
Evidence (PubMed): 20802526, 23943869, 29311131, 9436858, 16483930, 26590425, 27697864, 25713064, 11585916, 24033119
Leads to: step 12

12. pS181-S-Farn-Me KRAS4B translocates to the outer mitochondrial membrane
Inputs: phospho-pS181-S-Farn-Me KRAS4B (Kras) [plasma membrane]
Outputs: phospho-pS181-S-Farn-Me KRAS4B (Kras) [mitochondrial outer membrane]
Evidence (PubMed): 23943869, 29311131, 16483930, 25713064
Leads to: step 13

13. pS181-S-Farn-Me KRAS4B binds BCL2L1
Inputs: phospho-pS181-S-Farn-Me KRAS4B (Kras) + BCL2L1
Outputs: p-S181-S-Farn-Me KRAS4B:BCL2L1
Compartment: mitochondrial outer membrane
Where:
  p-S181-S-Farn-Me KRAS4B:BCL2L1 = complex of phospho-pS181-S-Farn-Me KRAS4B (Kras), BCL2L1
Evidence (PubMed): 29311131, 16483930

14. S-farn Me-HRAS, -NRAS and -KRAS4A are palmitoylated
Inputs: PALM-CoA [cytosol] + S-Farn Me KRAS4A, HRAS, NRAS [endoplasmic reticulum membrane]
Outputs: S-Farn-Me PalmS KRAS4A,HRAS, NRAS [Golgi membrane] + CoA-SH [cytosol]
Catalysed by: ZDHHC9:GOLGA7 [Golgi membrane], protein-cysteine S-palmitoyltransferase activity (active unit: F7F533) (EC 2.3.1.225)
Where:
  PALM-CoA = palmitoyl-CoA(4-)
  S-Farn Me KRAS4A, HRAS, NRAS = any of S-Farn-Me HRAS (Hras), S-Farn-Me NRAS (Nras), S-Farn-Me KRAS (Kras)
  S-Farn-Me PalmS KRAS4A,HRAS, NRAS = any of S-Farn-Me PalmS KRAS4A (Kras), S-Farn-Me PalmS NRAS (Nras), S-Farn-Me PalmS HRAS (Hras)
  S-Farn-Me PalmS KRAS4A (Kras): with S-farnesyl-L-cysteine methyl ester at 186, S-palmitoyl-L-cysteine at 180
  S-Farn-Me PalmS NRAS (Nras): with S-farnesyl-L-cysteine methyl ester at 186, S-palmitoyl-L-cysteine at 181
  S-Farn-Me PalmS HRAS (Hras): with S-farnesyl-L-cysteine methyl ester at 186, S-palmitoyl-L-cysteine at 181, S-palmitoyl-L-cysteine at 184
  CoA-SH = coenzyme A(4-)
  ZDHHC9:GOLGA7 = complex of GOLGA7, F7F533
Evidence (PubMed): 21779505, 29311131, 2661017, 16000296
Leads to: step 15

15. mature RAS proteins translocate to plasma membrane
Inputs: S-Farn-Me PalmS KRAS4A,HRAS, NRAS [Golgi membrane]
Outputs: S-Farn-Me-PalmS KRAS4A, HRAS, NRAS [plasma membrane]
Where:
  S-Farn-Me-PalmS KRAS4A, HRAS, NRAS = any of S-Farn-Me-2xPalmS HRAS (Hras), S-Farn-Me-PalmS KRAS4A (Kras), S-Farn-Me PalmS NRAS (Nras)
  S-Farn-Me-2xPalmS HRAS (Hras): with S-farnesyl-L-cysteine methyl ester at 186, S-palmitoyl-L-cysteine at 181, S-palmitoyl-L-cysteine at 184
  S-Farn-Me-PalmS KRAS4A (Kras): with S-farnesyl-L-cysteine methyl ester at 186, S-palmitoyl-L-cysteine at 180
Evidence (PubMed): 21779505
Leads to: step 17, step 16

16. RAS proteins are depalmitoylated
Inputs: S-Farn-Me-PalmS KRAS4A, HRAS, NRAS [plasma membrane] + H2O [cytosol]
Outputs: S-Farn-Me KRAS4A, HRAS, NRAS [plasma membrane] + PALM(-) [cytosol]
Catalysed by: LYPLA1 dimer, ABHD17A,B,C [cytosol], palmitoyl-(protein) hydrolase activity (EC 3.1.2.22)
Inhibitors (-): Palmostatin B:LYPLA1 dimer, ABHD17A,B,C [cytosol]
Where:
  S-Farn-Me KRAS4A, HRAS, NRAS = any of S-Farn-Me HRAS (Hras), S-Farn-Me KRAS4A (Kras), S-Farn-Me NRAS (Nras)
  S-Farn-Me KRAS4A (Kras): with S-farnesyl-L-cysteine methyl ester at 186
  PALM(-) = hexadecanoate
  LYPLA1 dimer, ABHD17A,B,C = any of Abhd17a, LYPLA1 dimer, Abhd17b, Abhd17c
  LYPLA1 dimer = complex of 2 LYPLA1
  Palmostatin B:LYPLA1 dimer, ABHD17A,B,C = complex of LYPLA1 dimer, ABHD17A,B,C, Palmostatin B
  Palmostatin B = Palmostatin B [PubChem Compound:45100481]
Evidence (PubMed): 21779505, 29311131, 2661017, 16000296, 20418879, 28630138, 26701913

17. mature p21 RAS binds GDP
Inputs: GDP [cytosol] + mature p21 RAS [plasma membrane]
Outputs: p21 RAS:GDP [plasma membrane]
Where:
  mature p21 RAS = any of S-Farn-Me-PalmS KRAS4A (Kras), S-Farn-Me PalmS NRAS (Nras), S-Farn-Me-2xPalmS HRAS (Hras), S-Farn-Me KRAS4B (Kras)
  p21 RAS:GDP = complex of GDP, mature p21 RAS
Evidence (PubMed): 25781681, 22589270, 28778966
Leads on, in another pathway, to: Intrinsic nucleotide exchange on RAS (in RAF/MAP kinase cascade)

18. Palmostatin B binds RAS depalmitoylases
Inputs: LYPLA1 dimer, ABHD17A,B,C + Palmostatin B
Outputs: Palmostatin B:LYPLA1 dimer, ABHD17A,B,C
Compartment: cytosol
Evidence (PubMed): 21905185, 22144181, 20418879, 26701913, 28630138, 21905186, 26771141

19. USP17L2 deubiquitinates RCE1
Inputs: H2O [cytosol] + PolyUb-RCE1 [endoplasmic reticulum membrane]
Outputs: PolyUb [cytosol] + RCE1 [endoplasmic reticulum membrane]
Catalysed by: Homologues of USP17L2 [cytosol], cysteine-type deubiquitinase activity (EC 3.4.19.12)
Where:
  PolyUb = any of K6polyUb, K11polyUb, K48polyUb, K63polyUb, K27polyUb, K29polyUb, K33polyUb
  Homologues of USP17L2 = any of USP17L2 (Usp17la), A0A8I5ZS01(1-530), A0A8I6AGE4(1-530), A0A8I6AMA7(1-530)
Evidence (PubMed): 19188362

Participating genes (23): A0A8I5ZS01, A0A8I6AGE4, A0A8I6AMA7, Abhd17a, Abhd17b, Abhd17c, Arl2, Bcl2l1, Calm3, F7F533, Fnta, Fntb, Golga7, Hras, Icmt, Kras, Lypla1, Nras, Pde6d, Prkcq, Prkg2, Rce1, Usp17la